One subsystem of Chlorella Ohadii GEM (fayazsoleymani/c_ohadii_GEM), a genome-scale metabolic model of Chlorella ohadii: 4 reactions and 12 genes.

1. enoyl-[acyl-carrier-protein] reductase;2,3,4-saturated-fatty-acid-[acp] reductase, EC 1.3.1.10, 1.3.1.104, 1.3.1.39
   NADPH + H+ + TRANS-D2-ENOYL-ACP → NADP+ + Saturated-Fatty-Acyl-ACPs  (cytoplasm)
   Genes: (KAI7835373.1 and KAI7839836.1 and KAI7841988.1) or KAI7836141.1 or KAI7843055.1 or KAI7844434.1 or KAI7836759.1 or KAI7836957.1 or KAI7843303.1

2. 3-oxoacyl-[ACP] reductase;NADPH-dependent beta-ketoacyl reductase;3-oxoacyl-[acyl-carrier-protein] reductase;(3R)-3-hydroxyacyl-[acyl-carrier protein]:NADP+ oxidoreductase_chloroplast, EC 1.1.1.100
   H+ + NADPH + B-KETOACYL-ACP → OH-ACYL-ACP + NADP+  (chloroplast)
   Genes: KAI7836863.1 or KAI7842249.1

3. 3-hydroxyacyl-[acp] dehydratase;(R)3-hydroxyacyl-[acp]-[acyl-carrier protein]hydro-lyase (trans-Delta2-enoyl-[acyl-carrier-protein]-forming);(3R)-3-hydroxyacyl-[acyl-carrier protein] dehydratase;(3R)-3-hydroxyacyl-[acyl-carrier-protein] dehydratase;(3R)-3-hydroxyacyl-[acp] dehydratase, EC 4.2.1.59
   OH-ACYL-ACP → TRANS-D2-ENOYL-ACP + H2O  (chloroplast)
   Genes: KAI7835759.1

4. enoyl-[acyl-carrier-protein] reductase (NADH);2,3,4-saturated fatty acyl-[acp]:NAD+ oxidoreductase;2,3,4-saturated-fatty-acid-[acp] reductase, EC 1.3.1.9
   TRANS-D2-ENOYL-ACP + H+ + NADH → Saturated-Fatty-Acyl-ACPs + NAD+  (chloroplast)
   Genes: KAI7843055.1

Genes: KAI7835759.1, KAI7843055.1, KAI7835373.1, KAI7839836.1, KAI7841988.1, KAI7836141.1, KAI7844434.1, KAI7836759.1, KAI7836957.1, KAI7843303.1, KAI7836863.1, KAI7842249.1

Subsystem: fatty acid elongation -- saturated